Organism: Calonectris borealis. Proteins placed by automatic annotation (unreviewed entries).

Sub-pathway: FAD from FMN
Step 1 of 1: FAD synthase (EC 2.7.7.2). Genes: Flad1 (CALBOR_R04813, A0A7L3Y1B8)
  FMN + ATP + H(+) = FAD + diphosphate [RHEA:17237]

Pathway: FAD biosynthesis (cofactor biosynthesis) in Calonectris borealis.
